Organism: Metarhizium rileyi. Proteins placed by automatic annotation (unreviewed entries).

Member: glycine hydroxymethyltransferase (EC 2.1.2.1). Genes: NOR_08139 (A0A166WSG6), NOR_01569 (A0A167J0B3)
  (6R)-5,10-methylene-5,6,7,8-tetrahydrofolate + glycine + H2O = (6S)-5,6,7,8-tetrahydrofolate + L-serine [RHEA:15481]
Member: formate--tetrahydrofolate ligase (EC 6.3.4.3). Genes: NOR_07201 (A0A166YRC7)
  (6S)-5,6,7,8-tetrahydrofolate + formate + ATP = (6R)-10-formyltetrahydrofolate + ADP + phosphate [RHEA:20221]
Other members. Genes: NOR_04258 (A0A162JLB4), NOR_00567 (A0A167KNV4)

Pathway: tetrahydrofolate interconversion (one-carbon metabolism) in Metarhizium rileyi.
